One subsystem of phaeogem Schizocladia ischiensis, a genome-scale metabolic model of Schizocladia ischiensis: 6 reactions and 20 genes.

- (S)-malate <-> fumarate + H2O in the cytosol. (S)-Malate hydro-lyase, encoded by (S_ischiensis_contig25_7756_1) or (S_ischiensis_contig33_10501_1) or (S_ischiensis_contig36_11040_1) or (S_ischiensis_contig46_13379_1) or (S_ischiensis_contig36_11042_1).
- an electron-transfer quinone + succinate <-> an electron-transfer quinol + fumarate in the cytosol. RXN-14971, encoded by (S_ischiensis_contig14_3239_1) or (S_ischiensis_contig7_18152_1) or (S_ischiensis_contig9_20387_1) or (S_ischiensis_contig6_16532_1) or (S_ischiensis_contig30_9719_1).
- D-threo-isocitrate + NADP+ <-> 2-oxoglutarate + CO2 + NADPH in the cytosol. IDH (ambiguous), encoded by S_ischiensis_contig3_9461_1.
- (S)-malate + NAD+ <-> oxaloacetate + NADH + H+ in the cytosol. (S)-malate:NAD+ oxidoreductase, encoded by (S_ischiensis_contig1_869_1) or (S_ischiensis_contig4_12141_1) or (S_ischiensis_contig21_6464_1) or (S_ischiensis_contig49_13976_1) or (S_ischiensis_contig38_11548_1) or (S_ischiensis_contig21_6464_1 and S_ischiensis_contig1_869_1) or (S_ischiensis_contig4_12033_1).
- acetyl-CoA + H2O + oxaloacetate -> H+ + citrate + CoA in the cytosol. Citrate oxaloacetate-lyase ((pro-3S)-CH2COO- -> acetyl-CoA), encoded by S_ischiensis_contig22_6588_1.
- succinate + CoA + ATP <-> succinyl-CoA + ADP + phosphate in the cytosol. Succinate:CoA ligase (ADP-forming), encoded by (S_ischiensis_contig69_17811_1) or (S_ischiensis_contig94_21007_1).

Genes: S_ischiensis_contig22_6588_1, S_ischiensis_contig25_7756_1, S_ischiensis_contig33_10501_1, S_ischiensis_contig36_11040_1, S_ischiensis_contig46_13379_1, S_ischiensis_contig36_11042_1, S_ischiensis_contig3_9461_1, S_ischiensis_contig1_869_1, S_ischiensis_contig4_12141_1, S_ischiensis_contig21_6464_1, S_ischiensis_contig49_13976_1, S_ischiensis_contig38_11548_1, S_ischiensis_contig4_12033_1, S_ischiensis_contig14_3239_1, S_ischiensis_contig7_18152_1, S_ischiensis_contig9_20387_1, S_ischiensis_contig6_16532_1, S_ischiensis_contig30_9719_1, S_ischiensis_contig69_17811_1, S_ischiensis_contig94_21007_1

Subsystem: TCA cycle V (2-oxoglutarate synthase)